Quorum sensing - Ensifer aridi
KEGG pathway eaw02024
Organism: Ensifer aridi (Prokaryotes > Bacteria > Alphaproteobacteria > Ensifer)
Genes are placed on KEGG's reference pathway by orthology. The organism may not use every step.
Only part of this genome's gene assignments is listed here.
Class: Cellular Processes > Cellular community - prokaryotes

## Genes
  ACEP9W_11570: long-chain fatty acid--CoA ligase [K01897; EC 6.2.1.3]
  ACEP9W_00270: ABC transporter ATP-binding protein [K01995]
  ACEP9W_15735: ABC transporter ATP-binding protein [K01995]
  ACEP9W_26285: ABC transporter ATP-binding protein [K01995]
  ACEP9W_00275: ABC transporter ATP-binding protein [K01996]
  ACEP9W_15730: ABC transporter ATP-binding protein [K01996]
  ACEP9W_26290: ABC transporter ATP-binding protein [K01996]
  ACEP9W_00260: branched-chain amino acid ABC transporter permease [K01997]
  ACEP9W_08125: branched-chain amino acid ABC transporter permease [K01997]
  ACEP9W_15725: branched-chain amino acid ABC transporter permease [K01997]
  ACEP9W_26275: branched-chain amino acid ABC transporter permease [K01997]
  livM (ACEP9W_00265): (GenBank) high-affinity branched-chain amino acid ABC transporter permease LivM [K01998]
  ACEP9W_15720: branched-chain amino acid ABC transporter permease [K01998]
  ACEP9W_26280: branched-chain amino acid ABC transporter permease [K01998]
  ACEP9W_00285: branched-chain amino acid ABC transporter substrate-binding protein [K01999]
  ACEP9W_04780: branched-chain amino acid ABC transporter substrate-binding protein [K01999]
  ACEP9W_09370: ABC transporter substrate-binding protein [K01999]
  ACEP9W_15740: ABC transporter substrate-binding protein [K01999]
  ACEP9W_26270: ABC transporter substrate-binding protein [K01999]
  ACEP9W_00615: ABC transporter ATP-binding protein [K02031]
  ACEP9W_02015: ABC transporter ATP-binding protein [K02031]
  ACEP9W_18440: dipeptide ABC transporter ATP-binding protein [K02031]
  ACEP9W_21210: ABC transporter ATP-binding protein [K02031]
  ACEP9W_23000: ABC transporter ATP-binding protein [K02031]
  ACEP9W_25105: ABC transporter ATP-binding protein [K02031]
  ACEP9W_25125: ABC transporter ATP-binding protein [K02031]
  ACEP9W_27800: ABC transporter ATP-binding protein [K02031]
  ACEP9W_28205: ABC transporter ATP-binding protein [K02031]
  ACEP9W_28330: ABC transporter ATP-binding protein [K02031]
  ACEP9W_31190: ABC transporter ATP-binding protein [K02031]
  ACEP9W_00620: ABC transporter ATP-binding protein [K02032]
  ACEP9W_25130: ABC transporter ATP-binding protein [K02032]
  ACEP9W_28325: ABC transporter ATP-binding protein [K02032]
  ACEP9W_00605: ABC transporter permease [K02033]
  ACEP9W_02025: ABC transporter permease [K02033]
  ACEP9W_18450: ABC transporter permease [K02033]
  ACEP9W_21200: ABC transporter permease [K02033]
  ACEP9W_22990: ABC transporter permease [K02033]
  ACEP9W_25135: ABC transporter permease [K02033]
  ACEP9W_27810: ABC transporter permease [K02033]
  ACEP9W_28195: ABC transporter permease [K02033]
  ACEP9W_28340: ABC transporter permease [K02033]
  ACEP9W_31090: ABC transporter permease [K02033]
  ACEP9W_31180: ABC transporter permease [K02033]
  ACEP9W_31765: ABC transporter permease [K02033]
  ACEP9W_00610: ABC transporter permease [K02034]
  ACEP9W_02020: ABC transporter permease [K02034]
  ACEP9W_18445: ABC transporter permease [K02034]
  ACEP9W_21195: ABC transporter permease [K02034]
  ACEP9W_22985: ABC transporter permease [K02034]
  ACEP9W_25100: ABC transporter permease [K02034]
  ACEP9W_25140: ABC transporter permease [K02034]
  ACEP9W_27805: ABC transporter permease [K02034]
  ACEP9W_28200: ABC transporter permease [K02034]
  ACEP9W_28335: ABC transporter permease [K02034]
  ACEP9W_31095: ABC transporter permease [K02034]
  ACEP9W_31185: ABC transporter permease [K02034]
  ACEP9W_31770: ABC transporter permease [K02034]
  ACEP9W_00600: ABC transporter substrate-binding protein [K02035]
  ACEP9W_02005: ABC transporter substrate-binding protein [K02035]
  ACEP9W_02030: ABC transporter substrate-binding protein [K02035]
  ACEP9W_05680: extracellular solute-binding protein [K02035]
  ACEP9W_18435: ABC transporter substrate-binding protein [K02035]
  ACEP9W_21205: peptide ABC transporter substrate-binding protein [K02035]
  ACEP9W_22995: ABC transporter substrate-binding protein [K02035]
  ACEP9W_25075: ABC transporter substrate-binding protein [K02035]
  ACEP9W_25120: ABC transporter substrate-binding protein [K02035]
  ACEP9W_27815: ABC transporter substrate-binding protein [K02035]
  ACEP9W_28190: ABC transporter substrate-binding protein [K02035]
  ACEP9W_28345: ABC transporter substrate-binding protein [K02035]
  ACEP9W_31175: ABC transporter substrate-binding protein [K02035]
  ACEP9W_31745: ABC transporter substrate-binding protein [K02035]
  ACEP9W_00205: ABC transporter ATP-binding protein [K02052]
  ACEP9W_01980: ABC transporter ATP-binding protein [K02052]
  ACEP9W_02205: ABC transporter ATP-binding protein [K02052]
  ACEP9W_17980: ABC transporter ATP-binding protein [K02052]
  ACEP9W_29905: ABC transporter ATP-binding protein [K02052]
  ACEP9W_00215: ABC transporter permease [K02053]
  ACEP9W_01970: ABC transporter permease [K02053]
  ACEP9W_02210: ABC transporter permease [K02053]
  ACEP9W_17965: ABC transporter permease [K02053]
  ACEP9W_29900: ABC transporter permease [K02053]
  ACEP9W_00210: ABC transporter permease [K02054]
  ACEP9W_01975: ABC transporter permease [K02054]
  ACEP9W_02215: ABC transporter permease [K02054]
  ACEP9W_17970: ABC transporter permease [K02054]
  ACEP9W_29895: ABC transporter permease [K02054]
  ACEP9W_00200: PotD\/PotF family extracellular solute-binding protein [K02055]
  ACEP9W_01985: ABC transporter substrate-binding protein [K02055]
  ACEP9W_02220: ABC transporter substrate-binding protein [K02055]
  ACEP9W_17975: PotD\/PotF family extracellular solute-binding protein [K02055]
  ACEP9W_29890: ABC transporter substrate-binding protein [K02055]
  secA (ACEP9W_17645): preprotein translocase subunit SecA [K03070; EC 7.4.2.8]
  secB (ACEP9W_14125): preprotein translocase subunit SecB [K03071]
  secE (ACEP9W_07170): preprotein translocase subunit SecE [K03073]
  secG (ACEP9W_06655): preprotein translocase subunit SecG [K03075]
  secY (ACEP9W_07000): preprotein translocase subunit SecY [K03076]
  ffh (ACEP9W_14650): signal recognition particle subunit SRP54 [K03106; EC 3.6.5.4]
  yajC (ACEP9W_06160): preprotein translocase subunit YajC [K03210]
  yidC (ACEP9W_11795): YidC/Oxa1 family membrane protein insertase [K03217]
  hfq (ACEP9W_06520): host factor-I protein [K03666]
  trbL (ACEP9W_29655): type IV secretion system protein TrbL [K07344]
  ACEP9W_18555: ABC transporter ATP-binding protein [K10823]
  ACEP9W_31755: oligopeptide\/dipeptide ABC transporter ATP-binding protein [K10823]
  ribD (ACEP9W_07910): diaminohydroxyphosphoribosylaminopyrimidine deaminase / 5-amino-6-(5-phosphoribosylamino)uracil reductase [K11752; EC 3.5.4.26, 1.1.1.193]
  secDF (ACEP9W_06155): SecD/SecF fusion protein [K12257]
  secD (ACEP9W_11160): SecD/SecF fusion protein [K12257]
  ACEP9W_18540: peptide ABC transporter substrate-binding protein [K15580]
  oppB (ACEP9W_18545): (GenBank) oligopeptide ABC transporter permease OppB [K15581]
  ACEP9W_18550: ABC transporter permease [K15582]
  ACEP9W_04390: autoinducer binding domain-containing protein [K19733]
  ACEP9W_29625: transcriptional repressor TraM [K20272]
  trbB (ACEP9W_29685): type IV secretion system protein TrbB [K20527; EC 7.4.2.8]
  ACEP9W_29675: conjugal transfer protein TrbD [K20529]
  trbG (ACEP9W_29645): type IV secretion system protein TrbG [K20532]
  trbI (ACEP9W_29635): type IV secretion system protein TrbI [K20533]
  trbK (ACEP9W_29660): type IV secretion system protein TrbK [K20555]
